# Lysosome - Etheostoma spectabile (orangethroat darter)
KEGG pathway esp04142
Organism: Etheostoma spectabile (orangethroat darter) (Eukaryotes > Animals > Fishes > other Teleostei)
Derived from the reference map by orthology, which does not show that the pathway is active here.
Class: Cellular Processes > Transport and catabolism

Lysosomes are membrane-delimited organelles in animal cells serving as the cell's main digestive compartment to which all sorts of macromolecules are delivered for degradation. They contain more than 40 hydrolases in an acidic environment (pH of about 5). After synthesis in the ER, lysosomal enzymes are decorated with mannose-6-phosphate residues, which are recognized by mannose-6-phosphate receptors in the trans-Golgi network. They are packaged into clathrin-coated vesicles and are transported to late endosomes. Substances for digestion are acquired by the lysosomes via a series of processes including endocytosis, phagocytosis, and autophagy.

Genes:
pikfyve (116688950): LOW QUALITY PROTEIN: 1-phosphatidylinositol 3-phosphate 5-kinase [K00921; EC 2.7.1.150]
116691379: lysosomal thioesterase PPT2-A-like [K01074; EC 3.1.2.22]
ppt2b (116701228): lysosomal thioesterase PPT2 [K01074; EC 3.1.2.22]
ppt1 (116701584): palmitoyl-protein thioesterase 1 [K01074; EC 3.1.2.22]
galns (116696521): N-acetylgalactosamine-6-sulfatase isoform X1 [K01132; EC 3.1.6.4]
arsa (116694782): LOW QUALITY PROTEIN: arylsulfatase A [K01134; EC 3.1.6.8]
arsb (116704780): arylsulfatase B [K01135; EC 3.1.6.12]
ids (116685940): iduronate 2-sulfatase isoform X1 [K01136; EC 3.1.6.13]
gnsa (116673386): N-acetylglucosamine-6-sulfatase [K01137; EC 3.1.6.14]
gnsb (116686180): N-acetylglucosamine-6-sulfatase-like [K01137; EC 3.1.6.14]
dnase2 (116690890): deoxyribonuclease-2-alpha [K01158; EC 3.1.22.1]
dnase2b (116695969): deoxyribonuclease-2-beta-like [K01158; EC 3.1.22.1]
116695970: plancitoxin-1-like isoform X1 [K01158; EC 3.1.22.1]
neu1 (116702023): sialidase-1 [K01186; EC 3.2.1.18]
gla (116696733): alpha-galactosidase A [K01189; EC 3.2.1.22]
manba (116686105): beta-mannosidase [K01192; EC 3.2.1.25]
gusb (116700531): beta-glucuronidase [K01195; EC 3.2.1.31]
116672978: hyaluronidase PH-20-like isoform X1 [K01197; EC 3.2.1.35]
hyal2a (116688095): hyaluronidase-2-like [K01197; EC 3.2.1.35]
hyal2b (116688310): hyaluronidase-2-like isoform X1 [K01197; EC 3.2.1.35]
hyal1 (116688440): hyaluronidase-1-like [K01197; EC 3.2.1.35]
si:dkey-72l14.3 (116692008): hyaluronidase-2-like [K01197; EC 3.2.1.35]
hyal3 (116692561): hyaluronidase-3-like isoform X1 [K01197; EC 3.2.1.35]
hyal4 (116693745): hyaluronidase-4-like [K01197; EC 3.2.1.35]
hyal6 (116693746): hyaluronidase-like [K01197; EC 3.2.1.35]
116693756: hyaluronidase PH-20-like isoform X1 [K01197; EC 3.2.1.35]
116693759: hyaluronidase PH-20-like [K01197; EC 3.2.1.35]
gba1 (116691359): lysosomal acid glucosylceramidase [K01201; EC 3.2.1.45]
galcb (116670208): galactocerebrosidase isoform X1 [K01202; EC 3.2.1.46]
116699433: alpha-N-acetylgalactosaminidase-like [K01204; EC 3.2.1.49]
116706565: alpha-N-acetylgalactosaminidase-like isoform X1 [K01204; EC 3.2.1.49]
116671515: LOW QUALITY PROTEIN: alpha-N-acetylglucosaminidase-like [K01205; EC 3.2.1.50]
fuca2 (116670361): plasma alpha-L-fucosidase [K01206; EC 3.2.1.51]
116701798: tissue alpha-L-fucosidase-like [K01206; EC 3.2.1.51]
fuca1 (116702095): tissue alpha-L-fucosidase [K01206; EC 3.2.1.51]
idua (116690339): alpha-L-iduronidase [K01217; EC 3.2.1.76]
ctsc (116683060): dipeptidyl peptidase 1 isoform X1 [K01275; EC 3.4.14.1]
tpp1 (116669910): tripeptidyl-peptidase 1 [K01279; EC 3.4.14.9]
ctsba (116688443): cathepsin B-like [K01363; EC 3.4.22.1]
ctsbb (116706388): cathepsin B-like [K01363; EC 3.4.22.1]
ctsl.1 (116669811): cathepsin L1-like [K01365; EC 3.4.22.15]
ctsla (116690026): cathepsin L1-like [K01365; EC 3.4.22.15]
cts12 (116695631): cathepsin L1-like [K01365; EC 3.4.22.15]
116690568: pro-cathepsin H-like isoform X1 [K01366; EC 3.4.22.16]
ctsh (116694176): pro-cathepsin H-like [K01366; EC 3.4.22.16]
116677005: LOW QUALITY PROTEIN: cathepsin S-like [K01368; EC 3.4.22.27]
116690788: cathepsin S-like [K01368; EC 3.4.22.27]
lgmn (116669719): legumain [K01369; EC 3.4.22.34]
ctsk (116690790): cathepsin K-like [K01371; EC 3.4.22.38]
ctsf (116685923): cathepsin L-like [K01373; EC 3.4.22.41]
ctso (116696520): cathepsin O [K01374; EC 3.4.22.42]
ctsd (116687190): cathepsin D [K01379; EC 3.4.23.5]
napsa (116703792): cathepsin D-like [K01379; EC 3.4.23.5]
nots (116672897): cathepsin E-like [K01382; EC 3.4.23.34]
aga (116696523): N(4)-(beta-N-acetylglucosaminyl)-L-asparaginase [K01444; EC 3.5.1.26]
sgsh (116694940): N-sulphoglucosamine sulphohydrolase [K01565; EC 3.10.1.1]
atp6v1h (116699301): V-type H+-transporting ATPase subunit H [K02144]
atp6v1ab (116672551): V-type proton ATPase catalytic subunit A [K02145; EC 7.1.2.2]
116700584: V-type proton ATPase catalytic subunit A-like [K02145; EC 7.1.2.2]
atp6v0d1 (116688046): V-type proton ATPase subunit d 1 [K02146]
atp6v1b2a (116705649): V-type proton ATPase subunit B, brain isoform [K02147]
atp6v1c2 (116670198): V-type H+-transporting ATPase subunit C [K02148]
atp6v1c1 (116690931): V-type H+-transporting ATPase subunit C [K02148]
atp6v1c1b (116701372): V-type H+-transporting ATPase subunit C [K02148]
atp6v1d (116706046): V-type H+-transporting ATPase subunit D [K02149]
atp6v0e1 (116696650): V-type H+-transporting ATPase subunit e [K02153]
116671508: V-type proton ATPase 116 kDa subunit a-like isoform X1 [K02154]
atp6v0a2b (116689406): V-type proton ATPase 116 kDa subunit a [K02154]
116697096: V-type proton ATPase 116 kDa subunit a-like isoform X1 [K02154]
atp6v0a1a (116702307): V-type proton ATPase 116 kDa subunit a isoform X1 [K02154]
116704593: V-type proton ATPase 116 kDa subunit a-like isoform X1 [K02154]
atp6v0b (116698534): V-type H+-transporting ATPase 21kDa proteolipid subunit [K03661]
atp6ap1b (116692734): V-type H+-transporting ATPase S1 subunit [K03662]
lamtor3 (116669797): ragulator complex protein LAMTOR3 [K04370]
clta (116698566): clathrin light chain A isoform X1 [K04644]
cltb (116696863): clathrin light chain B isoform X1 [K04645]
116679881: clathrin heavy chain 1 isoform X1 [K04646]
cltcl1 (116689218): clathrin heavy chain 2 isoform X1 [K04646]
cltca (116700827): clathrin heavy chain 1-like [K04646]
116703350: mucolipin 1 [K04992]
116706740: mucolipin 1 [K04992]
mcoln2 (116695943): mucolipin-2 [K04993]
mcoln3b (116695404): mucolipin-3 isoform X1 [K04994]
116699806: mucolipin 3 [K04994]
clcn7 (116702324): H(+)/Cl(-) exchange transporter 7 isoform X1 [K05016]
tlr3 (116701814): toll-like receptor 3 [K05401]
abca2 (116676506): ATP-binding cassette, subfamily A (ABC1), member 2 [K05642]
abca5 (116671001): ATP-binding cassette, subfamily A (ABC1), member 5 [K05648]
abcb9 (116689517): ATP-binding cassette sub-family B member 9 [K05656]
116691155: group XV phospholipase A2-like [K06129; EC 3.1.1.5]
116694195: group XV phospholipase A2-like [K06129; EC 3.1.1.5]
116671711: CD63 antigen-like [K06497]
cd63 (116692085): CD63 antigen [K06497]
cd68 (116707428): CD68 antigen [K06501]
lamp2 (116696735): lysosome-associated membrane glycoprotein 2 isoform X1 [K06528]
lamp1a (116697212): lysosome-associated membrane glycoprotein 1 [K06528]
lamp1b (116697794): lysosome-associated membrane glycoprotein 1-like [K06528]
cd164 (116706277): CD164 antigen [K06546]
lamp3 (116695712): lysosomal-associated membrane protein 3 [K06562]
igf2r (116706008): cation-independent mannose-6-phosphate receptor isoform X1 [K06564]
mtor (116692591): LOW QUALITY PROTEIN: serine/threonine-protein kinase mTOR [K07203; EC 2.7.11.1]
rptor (116702523): regulatory-associated protein of mTOR isoform X1 [K07204]
116688413: ras-related protein rab7-like [K07897; EC 3.6.5.2]
si:dkey-13a21.4 (116688563): ras-related protein rab7-like [K07897; EC 3.6.5.2]
116688634: ras-related protein rab7 [K07897; EC 3.6.5.2]
arl8bb (116687337): ADP-ribosylation factor-like protein 8B [K07955]
arl8ba (116687724): ADP-ribosylation factor-like protein 8B-A [K07955]
slc2a6 (116702327): MFS transporter, SP family, solute carrier family 2 (facilitated glucose transporter), member 6 [K08144]
gnptab (116673281): N-acetylglucosamine-1-phosphotransferase subunits alpha/beta [K08239; EC 2.7.8.17]
mlst8 (116671352): target of rapamycin complex subunit LST8 [K08266]
bloc1s4 (116701364): biogenesis of lysosome-related organelles complex 1 subunit 4-like [K08366]
stx17 (116691623): syntaxin-17 [K08491]
snap29 (116689050): LOW QUALITY PROTEIN: synaptosomal-associated protein 29 [K08509]
116686673: vesicle-associated membrane protein 8-like [K08512]
116686675: vesicle-associated membrane protein 8-like [K08512]
116689492: vesicle-associated membrane protein 8-like [K08512]
116689493: vesicle-associated membrane protein 8-like [K08512]
si:ch73-234b20.5 (116704024): vesicle-associated membrane protein 8-like isoform X1 [K08512]
vamp7 (116696491): vesicle-associated membrane protein 7 isoform X1 [K08515]
116679808: cathepsin Z-like [K08568; EC 3.4.18.1]
116687242: cathepsin Z-like [K08568; EC 3.4.18.1]
116698858: cathepsin Z-like [K08568; EC 3.4.18.1]
tfe3b (116687323): transcription factor E3 isoform X1 [K09105]
116685313: microphthalmia-associated transcription factor-like [K09455]
mitfa (116687328): microphthalmia-associated transcription factor-like isoform X1 [K09455]
116692710: microphthalmia-associated transcription factor-like isoform X1 [K09455]
gnptg (116671372): N-acetylglucosamine-1-phosphate transferase, gamma subunit [K10087]
m6pr (116691281): cation-dependent mannose-6-phosphate receptor [K10089]
tlr8a (116697961): toll-like receptor 8 [K10170]
si:dkey-192p21.6 (116683578): heparan-alpha-glucosaminide N-acetyltransferase-like isoform X1 [K10532; EC 2.3.1.78]
hgsnat (116695137): heparan-alpha-glucosaminide N-acetyltransferase isoform X1 [K10532; EC 2.3.1.78]
telo2 (116671804): telomere length regulation protein TEL2 homolog isoform X1 [K11137]
116686013: AP-2 complex subunit alpha-2-like isoform X1 [K11824]
ap2a1 (116703516): AP-2 complex subunit alpha-1 isoform X1 [K11824]
ap2b1 (116700222): AP-1 complex subunit beta-1 [K11825]
ap2m1 (116698842): AP-2 complex subunit mu isoform X1 [K11826]
ap2s1 (116678701): AP-2 complex subunit sigma [K11827]
si:ch1073-513e17.1 (116701877): MFS transporter, ACS family, solute carrier family 17 (sodium-dependent inorganic phosphate cotransporter), member 5 [K12301]
slc17a5 (116705126): MFS transporter, ACS family, solute carrier family 17 (sodium-dependent inorganic phosphate cotransporter), member 5 [K12301]
entpd4 (116690193): ectonucleoside triphosphate diphosphohydrolase 4 isoform X1 [K12305; EC 3.6.1.6]
glb1 (116699133): beta-galactosidase [K12309; EC 3.2.1.23]
ctbs (116695971): di-N-acetylchitobiase [K12310; EC 3.2.1.-]
gaa2 (116697663): lysosomal alpha-glucosidase-like [K12316; EC 3.2.1.20]
gaa (116703427): LOW QUALITY PROTEIN: lysosomal alpha-glucosidase-like [K12316; EC 3.2.1.20]
asah1b (116670217): acid ceramidase [K12348; EC 3.5.1.23]
smpd1 (116701016): sphingomyelin phosphodiesterase [K12350; EC 3.1.4.12]
cln6 (116688256): ceroid-lipofuscinosis neuronal protein 6 [K12359]
cln8 (116670170): protein CLN8 [K12360]
hexa (116694218): beta-hexosaminidase subunit alpha-like [K12373; EC 3.2.1.52]
hexb (116704199): beta-hexosaminidase subunit beta isoform X1 [K12373; EC 3.2.1.52]
sftpbb (116688854): pulmonary surfactant-associated protein B [K12382]
psap (116705167): prosaposin isoform X1 [K12382]
gm2a (116697292): ganglioside GM2 activator [K12383]
npc1 (116698814): Niemann-Pick C1 protein [K12385]
ctns (116695198): cystinosin [K12386]
116688068: sortilin-like isoform X1 [K12388]
cln3 (116703410): battenin [K12389]
cln5 (116697874): ceroid-lipofuscinosis neuronal protein 5 [K12390]
ap1g1 (116691528): AP-1 complex subunit gamma-1 isoform X1 [K12391]
ap1g2 (116698899): AP-1 complex subunit gamma-1-like isoform X1 [K12391]
ap1b1 (116689326): AP-1 complex subunit beta-1 isoform X1 [K12392]
ap1m2 (116695006): AP-1 complex subunit mu-2 [K12393]
ap1m3 (116695285): AP-1 complex subunit mu-1-like [K12393]
ap1m1 (116698589): AP-1 complex subunit mu-1 isoform X1 [K12393]
ap1s2 (116687596): AP-1 complex subunit sigma-2-like [K12394]
ap1s2 (116696082): AP-1 complex subunit sigma-2 isoform X1 [K12394]
ap1s3b (116698799): AP-1 complex subunit sigma-2-like isoform X1 [K12394]
ap1s1 (116707214): AP-1 complex subunit sigma-1A isoform X1 [K12394]
ap1s3a (116673080): AP-1 complex subunit sigma-3 [K12395]
ap3d1 (116695123): AP-3 complex subunit delta-1 isoform X1 [K12396]
ap3b2 (116694276): AP-3 complex subunit beta-2 isoform X1 [K12397]
ap3b1a (116704075): AP-3 complex subunit beta-1 isoform X1 [K12397]
116685143: LOW QUALITY PROTEIN: AP-3 complex subunit mu-2-like [K12398]
ap3m2 (116690053): AP-3 complex subunit mu-2 [K12398]
ap3m1 (116705384): AP-3 complex subunit mu-1 [K12398]
ap3s1 (116689214): AP-3 complex subunit sigma-1 isoform X1 [K12399]
ap3s2 (116694189): AP-3 complex subunit sigma-2 [K12399]
ap4e1 (116693859): AP-4 complex subunit epsilon-1 [K12400]
ap4b1 (116692985): AP-4 complex subunit beta-1 [K12401]
ap4s1 (116679474): AP-4 complex subunit sigma-1 [K12403]
116697404: ADP-ribosylation factor-binding protein GGA2-like [K12404]
116702440: ADP-ribosylation factor-binding protein GGA1-like [K12404]
gga3b (116703595): ADP-ribosylation factor-binding protein GGA3 [K12404]
gga3a (116704748): ADP-ribosylation factor-binding protein GGA3-like [K12404]
116705173: ADP-ribosylation factor-binding protein GGA1-like isoform X1 [K12404]
si:ch211-122f10.4 (116673671): lysosomal protective protein-like [K13289; EC 3.4.16.5]
ctsa (116679374): LOW QUALITY PROTEIN: lysosomal protective protein-like [K13289; EC 3.4.16.5]
npc2 (116670060): Niemann-Pick C2 protein [K13443]
sumf1 (116688040): formylglycine-generating enzyme [K13444; EC 1.8.3.7]
tpcn2 (116703489): two pore calcium channel protein 2 isoform X1 [K14077]
slc36a1 (116696544): proton-coupled amino acid transporter 1-like isoform X1 [K14209]
acp5a (116696566): tartrate-resistant acid phosphatase type 5 isoform X1 [K14379; EC 3.1.3.2]
acp2 (116673831): lysosomal acid phosphatase [K14410; EC 3.1.3.2]
116703754: lysosomal acid phosphatase-like [K14410; EC 3.1.3.2]
slc15a4 (116689929): solute carrier family 15 (peptide/histidine transporter), member 3/4 [K14638]
slc38a9 (116704605): solute carrier family 38 (sodium-coupled neutral amino acid transporter), member 9 [K14995]
tfeb (116688324): transcription factor EB-like isoform X1 [K15590]
akt1s1 (116703126): proline-rich AKT1 substrate 1 isoform X1 [K16184]
rraga (116700324): Ras-related GTP-binding protein A/B [K16185]
lamtor5 (116692973): ragulator complex protein LAMTOR5 [K16344]
bloc1s2 (116696009): biogenesis of lysosome-related organelles complex 1 subunit 2 [K16750]
tpcn1 (116689292): two pore calcium channel protein 1 isoform X1 [K16896]
vps26b (116679762): vacuolar protein sorting-associated protein 26B [K18466]
vps26a (116692773): vacuolar protein sorting-associated protein 26A [K18466]
vps26bl (116700156): vacuolar protein sorting-associated protein 26B-like [K18466]
vps29 (116695800): vacuolar protein sorting-associated protein 29 isoform X1 [K18467]
vps35 (116702783): vacuolar protein sorting-associated protein 35 [K18468]
ap5m1 (116669900): AP-5 complex subunit mu-1 [K19023]
ap5s1 (116686132): AP-5 complex subunit sigma-1 [K19024]
ap5z1 (116703501): AP-5 complex subunit zeta-1 isoform X1 [K19025]
zfyve26 (116669905): zinc finger FYVE domain-containing protein 26 isoform X1 [K19027]
116701886: lipopolysaccharide-induced tumor necrosis factor-alpha factor homolog [K19363]
si:dkeyp-75b4.8 (116704882): lipopolysaccharide-induced tumor necrosis factor-alpha factor [K19363]
116678680: LOW QUALITY PROTEIN: vacuolar protein sorting-associated protein 13C-like [K19525]
vps13a (116689825): vacuolar protein sorting-associated protein 13A isoform X1 [K19525]
snapin (116702159): SNARE-associated protein Snapin [K20002]
116692009: oxysterol-binding protein-related protein 2-like [K20174]
116692069: oxysterol-binding protein-related protein 2-like [K20174]
osbpl1a (116695597): oxysterol-binding protein-related protein 1-like isoform X1 [K20174]
116698493: oxysterol-binding protein-related protein 1-like isoform X1 [K20174]
vps11 (116700126): vacuolar protein sorting-associated protein 11 homolog [K20179]
vps18 (116706442): LOW QUALITY PROTEIN: vacuolar protein sorting-associated protein 18 homolog [K20181]
vps33a (116686808): LOW QUALITY PROTEIN: vacuolar protein sorting-associated protein 33A [K20182]
vps39 (116686120): vam6/Vps39-like protein isoform X1 [K20183]
vps41 (116672199): vacuolar protein sorting-associated protein 41 homolog [K20184]
bloc1s1 (116687753): biogenesis of lysosome-related organelles complex 1 subunit 1 [K20185]
bloc1s3 (116683775): biogenesis of lysosome-related organelles complex 1 subunit 3 [K20186]
bloc1s5 (116672190): biogenesis of lysosome-related organelles complex 1 subunit 5 [K20187]
bloc1s6 (116705510): biogenesis of lysosome-related organelles complex 1 subunit 6 [K20188]
116687940: dysbindin-like [K20189]
116690609: dysbindin-A-like [K20189]
116692227: dysbindin-like isoform X1 [K20189]
dtnbp1b (116701365): dysbindin isoform X1 [K20189]
lamtor1 (116687078): ragulator complex protein LAMTOR1 [K20397]
lamtor2 (116691654): ragulator complex protein LAMTOR2 [K20398]
116688558: DEP domain-containing mTOR-interacting protein-like [K20402]
deptor (116690442): DEP domain-containing mTOR-interacting protein isoform X1 [K20402]
tti1 (116692492): TELO2-interacting protein 1 homolog [K20403]
osbp (116669503): oxysterol-binding protein 1-like isoform X1 [K20456]
116686329: oxysterol-binding protein 1-like isoform X1 [K20456]
osbpl7 (116671636): oxysterol-binding protein-related protein 7 isoform X1 [K20463]
osbpl3b (116691789): oxysterol-binding protein-related protein 3 isoform X1 [K20463]
osbpl6 (116698210): oxysterol-binding protein-related protein 6 isoform X1 [K20463]
116701754: oxysterol-binding protein-related protein 3-like isoform X1 [K20463]
116702804: oxysterol-binding protein-related protein 7-like isoform X1 [K20463]
osbpl5 (116693643): oxysterol-binding protein-related protein 5-like isoform X1 [K20464]
kxd1 (116694832): kxDL motif-containing protein 1 isoform X1 [K20818]
borcs5 (116693631): BLOC-1-related complex subunit 5 isoform X1 [K20819]
borcs6 (116692010): BLOC-1-related complex subunit 6 [K20820]
borcs7 (116686495): BLOC-1-related complex subunit 7 isoform X1 [K20821]
borcs8 (116695907): BLOC-1-related complex subunit 8 isoform X1 [K20822]
fig4a (116706410): phosphatidylinositol 3,5-bisphosphate 5-phosphatase [K22913; EC 3.1.3.-]
plekhm1 (116670951): pleckstrin homology domain-containing family M member 1 isoform X1 [K23282]
ostm1 (116706034): osteopetrosis-associated transmembrane protein 1 [K23863]
dmxl1 (116689199): dmX-like protein 1 isoform X1 [K24155]
dmxl2 (116690774): dmX-like protein 2 isoform X1 [K24155]
rogdi (116702597): protein rogdi [K24628]
wdr7 (116704472): WD repeat-containing protein 7 isoform X1 [K24738]
tmem175 (116690312): TMEM175 potassium channel family protein [K24915]
si:ch211-15d5.11 (116669605): nuclear receptor coactivator 7-like isoform X1 [K25442]
ncoa7b (116706382): nuclear receptor coactivator 7-like isoform X1 [K25442]
lyset (116685500): transmembrane protein 251 [K26747]
gpr155a (116697607): lysosomal cholesterol signaling protein [K28455]
gpr155b (116705585): lysosomal cholesterol signaling protein [K28455]
